Carbapenem biosynthesis - Methylosinus sp. C49
KEGG pathway mecq00332
Organism: Methylosinus sp. C49 (Prokaryotes > Bacteria > Alphaproteobacteria > Methylosinus)
Projected from a reference pathway through KEGG orthologs, so not all of it need apply to this organism.
Class: Metabolism > Biosynthesis of other secondary metabolites

## Reactions
* L-Glutamate => L-Glutamyl 5-phosphate. ATP + L-Glutamate <=> ADP + L-Glutamyl 5-phosphate (R00239, EC 2.7.2.11). Catalysed by glutamate 5-kinase: proB (MSC49_23790).
* L-Glutamyl 5-phosphate => L-Glutamate 5-semialdehyde. L-Glutamate 5-semialdehyde + Orthophosphate + NADP+ <=> L-Glutamyl 5-phosphate + NADPH + H+ (R03313, EC 1.2.1.41). Catalysed by glutamate-5-semialdehyde dehydrogenase: proA (MSC49_13820).
